One subsystem of KBase model GCF_000021965.1, a genome-scale metabolic model of Methanosphaerula palustris E1-9c: 7 reactions and 10 genes.
The model file names no subsystems; reactions are grouped by the subsystem or pathway that their identifiers have in BiGG, VMH, KEGG or MetaCyc, so a group may be only a fragment of its pathway.

reaction | equation | compartment | EC | gene rule | PMID
(R,R)-tartrate hydro-lyase (oxaloacetate-forming) | Tartrate -> H2O + Oxaloacetate | cytosol | 4.2.1.32 | MPAL_RS09720 or MPAL_RS09725 | -
aldehyde dehydrogenase (glyoxylate, NAD) | H2O + NAD + Glyoxalate <-> NADH + 2 H+ + Oxalate | cytosol | - | MPAL_RS02860 | -
hydrogen-peroxide:hydrogen-peroxide oxidoreductase | 2 H2O2 <-> 2 H2O + O2 | cytosol | 1.11.1.21, 1.11.1.6 | MPAL_RS14335 and katG | -
L-Glutamate:ferredoxin oxidoreductase (transaminating) | 2 L-Glutamate + 2 Oxidizedferredoxin <-> 2-Oxoglutarate + L-Glutamine + 2 H+ + 2 Reducedferredoxin | cytosol | 1.4.7.1 | MPAL_RS06565 | -
Formate:NAD+ oxidoreductase | NAD + Formate -> NADH + CO2 | cytosol | 1.17.1.9, 1.2.1.2 | MPAL_RS07495 and MPAL_RS01165 and fdhD | -
2-Phosphoglycolate phosphohydrolase | H2O + 2-Phosphoglycolate -> Phosphate + Glycolate | cytosol | 3.1.3.18 | MPAL_RS04960 | -
hydroxypyruvate carboxy-lyase (glycolaldehyde-forming) | CO2 + Glycolaldehyde -> H+ + Hydroxypyruvate | cytosol | 4.1.1.40 | - | -

Genes: MPAL_RS09720, MPAL_RS09725, MPAL_RS02860, MPAL_RS14335, katG, MPAL_RS06565, MPAL_RS07495, MPAL_RS01165, fdhD, MPAL_RS04960

Subsystem: Glyoxylate and dicarboxylate metabolism